A KEGG organism pathway
Organism: Bacillus nitratireducens (Prokaryotes > Bacteria > Bacilli > Bacillus)
Genes are placed on KEGG's reference pathway by orthology. The organism may not use every step.

[Interactions and regulation (reference wiring, genes placed by orthology)]
- Sulfate/Thiosulfate is linked to the complex of cysA + cysW + cysT (relation type not given).
- Orthophosphate is linked to the complex of pstB + pstA + pstC + pstS (relation type not given).
- 4-Amino-5-hydroxymethyl-2-methylpyrimidine/N-Formyl-4-amino-5-aminomethyl-2-methylpyrimidine is linked to the complex of GSN03_04055 [thiZ] + GSN03_04060 [thiX] + GSN03_04065 [thiY] (relation type not given).
- L-Aspartate/L-Glutamate/L-Glutamine is linked to the complex of glnH + GSN03_03510 [peb1B]/GSN03_03515 [peb1B] + GSN03_03500 [peb1C] (relation type not given).
- Hemine is linked to the complex of GSN03_15360 [hrtA] + GSN03_15365 [hrtB] (relation type not given).
- Bacitracin is linked to the complex of GSN03_01545 [bcrA] + GSN03_01540 [bcrB] (relation type not given).
- Spermidine/Putrescine is linked to the complex of potA + potB + potC + potD (relation type not given).
- Fe3+ is linked to the complex of GSN03_06710 [afuC]/GSN03_08495 [afuC] + GSN03_06715 [afuB]/GSN03_08505 [afuB] + GSN03_06705 [afuA]/GSN03_08500 [afuA]/GSN03_25000 [afuA] (relation type not given).
- Molybdate is linked to the complex of modB + modA (relation type not given).
- L-Cystine is linked to the complex of GSN03_04740 [tcyC] + GSN03_04735 [tcyB] + GSN03_04730 [tcyA] (relation type not given).
- Bacitracin is linked to the complex of GSN03_15640 [bceA]/GSN03_23040 [bceA] + GSN03_04450 [bceB]/GSN03_23035 [bceB] (relation type not given).
- L-Arginine/L-Lysine/L-Histidine is linked to the complex of GSN03_19720 [artP] + GSN03_19715 [artQ] + GSN03_19710 [artR] (relation type not given).
- Maltose/Maltodextrin is linked to ugpC (relation type not given).
- Betaine/Choline/L-Proline is linked to the complex of proV + GSN03_13450 [proW] + GSN03_13460 [proX] (relation type not given).
- Betaine/Choline/L-Proline is linked to the complex of GSN03_10940 [opuA] + GSN03_10945 [opuC] (relation type not given).
- Galactose oligosaccharide/Cyclomaltodextrin/Maltodextrin is linked to the complex of ugpC + malD + malC + GSN03_19000 [cycB] (relation type not given).
- L-Valine/L-Leucine/L-Isoleucine is linked to the complex of GSN03_09445 [livF] + GSN03_09440 [livG] + GSN03_09455 [livM] + GSN03_09450 [livH] + GSN03_09435 [livK] (relation type not given).
- Melibiose/Raffinose/Isomaltotriose is linked to ugpC (relation type not given).
- Mannitol/D-Sorbitol is linked to ugpC (relation type not given).
- D-Methionine is linked to the complex of GSN03_00940 [metN] group (GSN03_00940 [metN], GSN03_01710 [metN], GSN03_03760 [metN], GSN03_23855 [metN]) + metI group (metI, GSN03_00935 [metI], GSN03_01715 [metI], GSN03_23850 [metI]) + GSN03_00945 [metQ] group (GSN03_00945 [metQ], GSN03_01720 [metQ], GSN03_03750 [metQ], GSN03_23840 [metQ], GSN03_23845 [metQ]) (relation type not given).
- Sucrose/Maltose/alpha,alpha-Trehalose is linked to ugpC (relation type not given).
- Oligopeptide is linked to the complex of GSN03_06085 [oppF] + GSN03_06080 [oppD] + GSN03_06075 [oppC] + GSN03_06070 [oppB] + GSN03_01010 [oppA] group (GSN03_01010 [oppA], GSN03_01020 [oppA], GSN03_06065 [oppA], GSN03_09090 [oppA], GSN03_09915 [oppA], GSN03_13750 [oppA], GSN03_16870 [oppA], GSN03_16875 [oppA], GSN03_16880 [oppA]) (relation type not given).
- Cellobiose is linked to ugpC (relation type not given).
- alpha-1,5-L-Arabinobiose/alpha-1,5-L-Arabinotriose/alpha-1,5-L-Arabinotetraose is linked to ugpC (relation type not given).
- Chitobiose is linked to ugpC (relation type not given).
- Manganese is linked to the complex of GSN03_15145 [mntA] + GSN03_15140 [mntB] + mntA (relation type not given).
- Fe(III)hydroxamate is linked to the complex of GSN03_21510 [fhuD] + fhuB (relation type not given).
- D-Glucose/D-Mannose is linked to ugpC (relation type not given).
- Adenosine/Inosine/Uridine is linked to the complex of GSN03_17895 [bmpA] + GSN03_17880 [nupC] + GSN03_17890 [nupA] + GSN03_17885 [nupB] (relation type not given).
- Zinc cation is linked to the complex of GSN03_20390 [znuC] + GSN03_20385 [znuB] + GSN03_09885 [znuA] (relation type not given).
- AI-2/D-Ribose/D-Xylose is linked to the complex of rbsA + rbsC + rbsB (relation type not given).
- Biotin is linked to GSN03_17100 [bioY]/GSN03_23495 [bioY] (relation type not given).
- AI-2 is linked to the complex of GSN03_14350 [lsrA] + GSN03_14340 [lsrD] + GSN03_14345 [lsrC] + lsrB (relation type not given).
- Biotin is linked to the complex of GSN03_00765 [ecfT]/GSN03_13060 [ecfT]/GSN03_15790 [ecfT] + GSN03_00755 [ecfA1] + GSN03_17100 [bioY]/GSN03_23495 [bioY] + GSN03_00760 [ecfA2] (relation type not given).
- sn-Glycerol 3-phosphate is linked to the complex of ugpC + GSN03_03135 [ugpE] + GSN03_03130 [ugpA] + GSN03_03140 [ugpB] (relation type not given).

[Genes]
- GSN03_05705: sulfate ABC transporter substrate-binding protein [K23163]
- cysT (GSN03_05710): sulfate ABC transporter permease subunit CysT [K02046]
- cysW (GSN03_05715): sulfate ABC transporter permease subunit CysW [K02047]
- cysA (GSN03_05720): sulfate ABC transporter ATP-binding protein [K02045; EC 7.3.2.3]
- GSN03_04065: ABC transporter substrate-binding protein [K15598]
- GSN03_04060: ABC transporter permease subunit [K15599]
- GSN03_04055: ATP-binding cassette domain-containing protein [K15600]
- modA (GSN03_01055): molybdate ABC transporter substrate-binding protein [K02020]
- modB (GSN03_01050): molybdate ABC transporter permease subunit [K02018]
- GSN03_06705: putative 2-aminoethylphosphonate ABC transporter substrate-binding protein [K02012]
- GSN03_08500: extracellular solute-binding protein [K02012]
- GSN03_25000: extracellular solute-binding protein [K02012]
- GSN03_06715: putative 2-aminoethylphosphonate ABC transporter permease subunit [K02011]
- GSN03_08505: ABC transporter permease subunit [K02011]
- GSN03_06710: putative 2-aminoethylphosphonate ABC transporter ATP-binding protein [K02010; EC 7.2.2.7]
- GSN03_08495: ATP-binding cassette domain-containing protein [K02010; EC 7.2.2.7]
- potD (GSN03_06540): spermidine/putrescine ABC transporter substrate-binding protein PotD [K11069]
- potC (GSN03_06535): spermidine/putrescine ABC transporter permease PotC [K11070]
- potB (GSN03_06530): spermidine/putrescine ABC transporter permease PotB [K11071]
- potA (GSN03_06525): spermidine/putrescine ABC transporter ATP-binding protein PotA [K11072; EC 7.6.2.11]
- GSN03_13460: glycine/betaine ABC transporter [K02002]
- GSN03_13450: ABC transporter permease subunit [K02001]
- proV (GSN03_13455): glycine betaine/L-proline ABC transporter ATP-binding protein ProV [K02000; EC 7.6.2.9]
- GSN03_10945: ABC transporter permease subunit [K05845, K05846]
- GSN03_10940: betaine/proline/choline family ABC transporter ATP-binding protein [K05847; EC 7.6.2.9]
- ugpC (GSN03_14465): sn-glycerol-3-phosphate ABC transporter ATP-binding protein UgpC [K10112; EC 7.5.2.-]
- ugpC (GSN03_19015): sn-glycerol-3-phosphate ABC transporter ATP-binding protein UgpC [K10112; EC 7.5.2.-]
- GSN03_19000: extracellular solute-binding protein [K15770]
- malC (GSN03_18995): maltosaccharide ABC transporter permease MalC [K15771]
- malD (GSN03_18990): maltosaccharide ABC transporter permease MalD [K15772]
- GSN03_17895: BMP family ABC transporter substrate-binding protein [K07335]
- GSN03_17885: ABC transporter permease [K23535]
- GSN03_17880: ABC transporter permease [K23536]
- GSN03_17890: ATP-binding cassette domain-containing protein [K23537]
- rbsB (GSN03_03635): ribose ABC transporter substrate-binding protein RbsB [K10439]
- rbsC (GSN03_03630): ribose ABC transporter permease [K10440]
- rbsA (GSN03_03625): ribose ABC transporter ATP-binding protein RbsA [K10441; EC 7.5.2.7]
- rbsD (GSN03_03620): D-ribose pyranase [K06726; EC 5.4.99.62]
- GSN03_03140: extracellular solute-binding protein [K05813]
- GSN03_03130: ABC transporter permease subunit [K05814]
- GSN03_03135: ABC transporter permease subunit [K05815]
- ugpC (GSN03_03125): sn-glycerol-3-phosphate ABC transporter ATP-binding protein UgpC [K05816; EC 7.6.2.10]
- pstS (GSN03_03890): phosphate ABC transporter substrate-binding protein PstS family protein [K02040]
- pstS (GSN03_20340): phosphate ABC transporter substrate-binding protein PstS family protein [K02040]
- pstC (GSN03_03895): phosphate ABC transporter permease subunit PstC [K02037]
- pstC (GSN03_20335): phosphate ABC transporter permease subunit PstC [K02037]
- pstA (GSN03_03900): phosphate ABC transporter permease PstA [K02038]
- pstA (GSN03_20330): phosphate ABC transporter permease PstA [K02038]
- pstB (GSN03_20325): phosphate ABC transporter ATP-binding protein [K02036; EC 7.3.2.1]
- glnH (GSN03_03505): glutamine ABC transporter substrate-binding protein GlnH [K10039]
- GSN03_03510: ABC transporter permease subunit [K10040]
- GSN03_03515: ABC transporter permease subunit [K10040]
- GSN03_03500: ATP-binding cassette domain-containing protein [K10041; EC 7.4.2.1]
- GSN03_04730: transporter substrate-binding domain-containing protein [K02424]
- GSN03_04735: ABC transporter permease subunit [K10009]
- GSN03_04740: ATP-binding cassette domain-containing protein [K10010; EC 7.4.2.1]
- GSN03_19720: transporter substrate-binding domain-containing protein [K23059]
- GSN03_19715: ABC transporter permease subunit [K17077]
- GSN03_19710: ATP-binding cassette domain-containing protein [K23060; EC 7.4.2.1]
- GSN03_09435: ABC transporter substrate-binding protein [K01999]
- GSN03_09450: branched-chain amino acid ABC transporter permease [K01997]
- GSN03_09455: branched-chain amino acid ABC transporter permease [K01998]
- GSN03_09440: ATP-binding cassette domain-containing protein [K01995]
- GSN03_09445: ATP-binding cassette domain-containing protein [K01996]
- GSN03_00945: metal ABC transporter substrate-binding protein [K02073]
- GSN03_01720: MetQ/NlpA family ABC transporter substrate-binding protein [K02073]
- GSN03_03750: hypothetical protein [K02073]
- GSN03_23840: methionine ABC transporter substrate-binding protein [K02073]
- GSN03_23845: methionine ABC transporter substrate-binding protein [K02073]
- GSN03_00935: ABC transporter permease subunit [K02072]
- GSN03_01715: ABC transporter permease subunit [K02072]
- metI (GSN03_03765): methionine ABC transporter permease MetI [K02072]
- GSN03_23850: ABC transporter permease subunit [K02072]
- GSN03_00940: ATP-binding cassette domain-containing protein [K02071]
- GSN03_01710: ATP-binding cassette domain-containing protein [K02071]
- GSN03_03760: ATP-binding cassette domain-containing protein [K02071]
- GSN03_23855: ATP-binding cassette domain-containing protein [K02071]
- GSN03_01010: peptide ABC transporter substrate-binding protein [K15580]
- GSN03_01020: peptide ABC transporter substrate-binding protein [K15580]
- GSN03_06065: peptide ABC transporter substrate-binding protein [K15580]
- GSN03_09090: peptide ABC transporter substrate-binding protein [K15580]
- GSN03_09915: peptide ABC transporter substrate-binding protein [K15580]
- GSN03_13750: peptide ABC transporter substrate-binding protein [K15580]
- GSN03_16870: peptide ABC transporter substrate-binding protein [K15580]
- GSN03_16875: peptide ABC transporter substrate-binding protein [K15580]
- GSN03_16880: peptide ABC transporter substrate-binding protein [K15580]
- GSN03_06070: ABC transporter permease subunit [K15581]
- GSN03_06075: ABC transporter permease subunit [K15582]
- GSN03_06080: ATP-binding cassette domain-containing protein [K15583]
- GSN03_06085: ATP-binding cassette domain-containing protein [K10823]
- GSN03_21510: ABC transporter substrate-binding protein [K23227]
- fhuB (GSN03_21515): Fe(3+)-hydroxamate ABC transporter permease FhuB [K23228]
- mntA (GSN03_15135): manganese ABC transporter substrate-binding protein/adhesin MntA [K19975]
- GSN03_15140: iron chelate uptake ABC transporter family permease subunit [K19976]
- GSN03_15145: ATP-binding cassette domain-containing protein [K19973; EC 7.2.2.5]
- GSN03_09885: zinc ABC transporter solute-binding protein [K09815]
- GSN03_20385: iron chelate uptake ABC transporter family permease subunit [K09816]
- GSN03_20390: ATP-binding cassette domain-containing protein [K09817; EC 7.2.2.20]
- GSN03_17100: biotin transporter BioY [K03523]
- GSN03_23495: BioY family transporter [K03523]
- GSN03_00765: cobalt ABC transporter permease [K16785]
- GSN03_13060: energy-coupling factor transporter transmembrane protein EcfT [K16785]
- GSN03_15790: energy-coupling factor transporter transmembrane protein EcfT [K16785]
- GSN03_00755: energy-coupling factor ABC transporter ATP-binding protein [K16786; EC 7.-.-.-]
- GSN03_00760: energy-coupling factor ABC transporter ATP-binding protein [K16787; EC 7.-.-.-]
- lsrB (GSN03_14335): autoinducer 2 ABC transporter substrate-binding protein LsrB [K10555]
- GSN03_14345: sugar ABC transporter permease [K10556]
- GSN03_14340: autoinducer 2 import system permease LsrD [K10557]
- GSN03_14350: ATP-binding cassette domain-containing protein [K10558]
- GSN03_15365: FtsX-like permease family protein [K09813]
- GSN03_15360: ATP-binding cassette domain-containing protein [K09814; EC 7.6.2.-]
- GSN03_01540: ABC transporter permease subunit [K19310]
- GSN03_01545: ATP-binding cassette domain-containing protein [K19309]
- GSN03_04450: FtsX-like permease family protein [K11632]
- GSN03_23035: FtsX-like permease family protein [K11632]
- GSN03_15640: ATP-binding cassette domain-containing protein [K11631]
- GSN03_23040: ATP-binding cassette domain-containing protein [K11631]
- ftsX (GSN03_24635): cell division ABC transporter permease FtsX [K09811]
- ftsE (GSN03_24640): cell division ATP-binding protein FtsE [K09812]
- GSN03_19350: ABC transporter permease subunit [K16919]
- GSN03_19340: ATP-binding cassette domain-containing protein [K16921]
- GSN03_04720: ATP-binding cassette domain-containing protein [K18889]
- GSN03_17365: ATP-binding cassette domain-containing protein [K18889]
- GSN03_04725: ATP-binding cassette domain-containing protein [K18890]
- GSN03_17360: ATP-binding cassette domain-containing protein [K18890]
- GSN03_09560: ATP-binding cassette domain-containing protein [K18104; EC 7.6.2.2]
- GSN03_11925: ATP-binding cassette domain-containing protein [K18887]
- GSN03_11930: ATP-binding cassette domain-containing protein [K18888]
- cydC (GSN03_09510): thiol reductant ABC exporter subunit CydC [K16012]
- cydD (GSN03_09505): thiol reductant ABC exporter subunit CydD [K16013]
- abc-f (GSN03_13210): ABC-F type ribosomal protection protein [K18231]
- abc-f (GSN03_24610): ABC-F type ribosomal protection protein [K18231]

[Compounds on the reference map, across all species]
Orthophosphate; L-Glutamate; D-Glucose; Heme; Manganese; Glycine; Zinc cation; L-Alanine; L-Lysine; L-Aspartate; Glutathione; Sulfate; L-Arginine; L-Glutamine; L-Serine; Copper; L-Ornithine; L-Phenylalanine; Urea; Nitrite; Sucrose; sn-Glycerol 3-phosphate; D-Fructose; Oligopeptide; Dipeptide; Choline; Glycerol; Biotin; D-Ribose; L-Leucine; Putrescine; L-Histidine; myo-Inositol; N-Acetyl-D-glucosamine; L-Proline; L-Amino acid; D-Mannose; Cobalt ion; D-Xylose; L-Valine; Cellobiose; L-Threonine; Maltose; Adenosine; Lactose; Nitrate; Taurine; Riboflavin; L-Arabinose; HCO3-; Nickel; Inosine; Uridine; Spermidine; Thiosulfate; Deoxyguanosine; D-Galacturonate; Lipopolysaccharide; Thiamine; Xylitol; Guanosine; Mannitol; L-Isoleucine; 5-Aminolevulinate; Pectate; Cytidine; Carnitine; L-Cystine; Raffinose; Erythritol; Deoxyuridine; Deoxyadenosine; Betaine; D-Sorbitol; D-Methionine; Phospholipid; Deoxycytidine; Choline sulfate; Cyclomaltodextrin; alpha,alpha-Trehalose; Orthophosphoric monoester; Hydroxyproline; Inositol 1-phosphate; 4-Trimethylammoniobutanoate; 4-Amino-5-hydroxymethyl-2-methylpyrimidine; Sodium cation; Cyanate; D-Allose; Phthalate; Xylobiose; Bacitracin; Chitobiose; Nopaline; D-Rhamnose; Xanthosine; Lipoprotein; Maltotriose; Maltodextrin; Oleandomycin; Isomaltotriose; Digalacturonate; 2-Aminoethylphosphonate; Galactose oligosaccharide; Methyl beta-D-galactoside; (E)-4-(Trimethylammonio)but-2-enoate; Octopine; Ciprofloxacin; Melibiose; Deoxyinosine; Vitamin B12; Fe(III)hydroxamate; Fe(III)dicitrate; Fe-enterobactin; Molybdate; Norfloxacin; Capsular polysaccharide; Lipo-oligosaccharide; Teichoic acid; Hemine; Sparfloxacin; Moxifloxacin; Polymyxin B; Colistin sulfate; Fe2+; Fe3+; Alkanesulfonate; Coelichelin; AI-2; Mannopine; Nickel(2+); N-Formyl-4-amino-5-aminomethyl-2-methylpyrimidine; alpha-1,5-L-Arabinobiose; alpha-1,5-L-Arabinotriose; alpha-1,5-L-Arabinotetraose; Aldotetraouronic acid; Tungstate; D-Galactofuranose; S-Methyl-L-cysteine; Maltotetraose

This pathway is ABC transporters - Bacillus nitratireducens.
KEGG pathway bnt02010
Class: Environmental Information Processing > Membrane transport

The ATP-binding cassette (ABC) transporters form one of the largest known protein families, and are widespread in bacteria, archaea, and eukaryotes. They couple ATP hydrolysis to active transport of a wide variety of substrates such as ions, sugars, lipids, sterols, peptides, proteins, and drugs. The structure of a prokaryotic ABC transporter usually consists of three components; typically two integral membrane proteins each having six transmembrane segments, two peripheral proteins that bind and hydrolyze ATP, and a periplasmic (or lipoprotein) substrate-binding protein. Many of the genes for the three components form operons as in fact observed in many bacterial and archaeal genomes. On the other hand, in a typical eukaryotic ABC transporter, the membrane spanning protein and the ATP-binding protein are fused, forming a multi-domain protein with the membrane-spanning domain (MSD) and the nucleotide-binding domain (NBD).
